# Phenylalanine metabolism - Terrisporobacter mayombei
KEGG pathway tmy00360
Organism: Terrisporobacter mayombei (Prokaryotes > Bacteria > Clostridia > Terrisporobacter)
The steps and any description are KEGG's general ones. This genome's genes are matched to them by orthology.
Class: Metabolism > Amino acid metabolism

Reactions
* trans-Cinnamate => Phenylpropanoate. Phenylpropanoate + NAD+ <=> trans-Cinnamate + NADH + H+ (R02252, EC 1.3.1.31). Catalysed by 2-enoate reductase: fldZ (TEMA_13600).
* Phenylacetyl-CoA => Phenylacetic acid. Phenylacetyl-CoA + H2O <=> Phenylacetic acid + CoA (R09840, EC 3.1.2.-). Catalysed by acyl-CoA thioesterase: TEMA_23300.
* Phenylpyruvate <=> L-Phenylalanine. L-Phenylalanine + 2-Oxoglutarate <=> Phenylpyruvate + L-Glutamate (R00694, EC 2.6.1.1, 2.6.1.9). Catalysed by aspartate aminotransferase: TEMA_00650, TEMA_17340, TEMA_28250; histidinol-phosphate aminotransferase: hisC_1 (TEMA_07580).
* L-Phenylalanine => 2-Phenylacetamide. L-Phenylalanine + Oxygen <=> 2-Phenylacetamide + CO2 (R00698, EC 1.11.1.21). Catalysed by catalase-peroxidase: katG (TEMA_06520).
